Organism: Petunia axillaris
Source: MapMan bin assignment (PLAZA 5.0)

Catalytic component CDKA (2):
Peaxi162Scf00247g00049, Peaxi162Scf00699g00210

Catalytic component CDKB (2):
Peaxi162Scf00374g00620, Peaxi162Scf00385g00520

Catalytic component CDKC (2):
Peaxi162Scf01101g00007, Peaxi162Scf00526g00822

Catalytic component CDKD (1):
Peaxi162Scf00074g02034

Catalytic component CDKE (1):
Peaxi162Scf00699g00415

Catalytic component CDKF (2):
Peaxi162Scf00231g00328, Peaxi162Scf01363g00027

Catalytic component CDKG (4):
Peaxi162Scf00089g00024 Peaxi162Scf00128g00930 Peaxi162Scf00371g00071 Peaxi162Scf00449g00821

Scaffolding component CKS (1):
Peaxi162Scf00983g00019

MapMan bin: Cell cycle organisation > cell cycle control > cyclin-dependent regulation > cyclin-dependent protein kinase complex
Identifier: 13.1.1.2
Parent bin: Cell cycle organisation > cell cycle control > cyclin-dependent regulation
Child terms with annotated genes: Cell cycle organisation > cell cycle control > cyclin-dependent regulation > cyclin-dependent protein kinase complex > catalytic component CDKA (2); Cell cycle organisation > cell cycle control > cyclin-dependent regulation > cyclin-dependent protein kinase complex > catalytic component CDKB (2); Cell cycle organisation > cell cycle control > cyclin-dependent regulation > cyclin-dependent protein kinase complex > catalytic component CDKC (2); Cell cycle organisation > cell cycle control > cyclin-dependent regulation > cyclin-dependent protein kinase complex > catalytic component CDKD (1); Cell cycle organisation > cell cycle control > cyclin-dependent regulation > cyclin-dependent protein kinase complex > catalytic component CDKE (1); Cell cycle organisation > cell cycle control > cyclin-dependent regulation > cyclin-dependent protein kinase complex > catalytic component CDKF (2); Cell cycle organisation > cell cycle control > cyclin-dependent regulation > cyclin-dependent protein kinase complex > catalytic component CDKG (4); Cell cycle organisation > cell cycle control > cyclin-dependent regulation > cyclin-dependent protein kinase complex > scaffolding component CKS (1)
